# Peroxisome - Variovorax boronicumulans
KEGG pathway vbo04146
Organism: Variovorax boronicumulans (Prokaryotes > Bacteria > Betaproteobacteria > Variovorax)
The steps and any description are KEGG's general ones. This genome's genes are matched to them by orthology.
Class: Cellular Processes > Transport and catabolism

[Genes]
- CKY39_19855: CoA transferase [K01796; EC 5.1.99.4]
- CKY39_28845: carnitine dehydratase [K01796; EC 5.1.99.4]
- CKY39_02235: dicarboxylate--CoA ligase PimA [K01897; EC 6.2.1.3]
- CKY39_02280: long-chain-fatty-acid--CoA ligase [K01897; EC 6.2.1.3]
- CKY39_12770: long-chain fatty acid--CoA ligase [K01897; EC 6.2.1.3]
- CKY39_24365: AMP-dependent synthetase [K01897; EC 6.2.1.3]
- CKY39_26285: o-succinylbenzoate--CoA ligase [K01897; EC 6.2.1.3]
- CKY39_27080: dicarboxylate--CoA ligase PimA [K01897; EC 6.2.1.3]
- CKY39_29520: long-chain fatty acid--CoA ligase [K01897; EC 6.2.1.3]
- CKY39_29675: AMP-dependent synthetase [K01897; EC 6.2.1.3]
- CKY39_30100: 4-coumarate--CoA ligase [K01897; EC 6.2.1.3]
- CKY39_30425: long-chain fatty acid--CoA ligase [K01897; EC 6.2.1.3]
- CKY39_31040: long-chain fatty acid--CoA ligase [K01897; EC 6.2.1.3]
- CKY39_15740: malonyl-CoA decarboxylase [K01578; EC 4.1.1.9]
- CKY39_17355: serine--glyoxylate aminotransferase [K00830; EC 2.6.1.44, 2.6.1.45, 2.6.1.51]
- CKY39_18080: serine--glyoxylate aminotransferase [K00830; EC 2.6.1.44, 2.6.1.45, 2.6.1.51]
- CKY39_26145: isocitrate dehydrogenase (NADP(+)) [K00031; EC 1.1.1.42]
- CKY39_02640: hydroxymethylglutaryl-CoA lyase [K01640; EC 4.1.3.4]
- CKY39_11960: hydroxymethylglutaryl-CoA lyase [K01640; EC 4.1.3.4]
- CKY39_14240: hydroxymethylglutaryl-CoA lyase [K01640; EC 4.1.3.4]
- CKY39_29260: hydroxymethylglutaryl-CoA lyase [K01640; EC 4.1.3.4]
- CKY39_24265: superoxide dismutase family protein [K04565; EC 1.15.1.1]
- CKY39_09720: superoxide dismutase [K04564; EC 1.15.1.1]
- CKY39_16585: superoxide dismutase [Fe] [K04564; EC 1.15.1.1]
- CKY39_19265: superoxide dismutase [Mn] [K04564; EC 1.15.1.1]
- CKY39_30995: superoxide dismutase [Fe] [K04564; EC 1.15.1.1]
